CDP-diacylglycerol biosynthesis in Blastococcus aurantiacus

Class: Phospholipid metabolism. Proteins placed by automatic annotation (unreviewed entries).

Sub-pathway: CDP-diacylglycerol from sn-glycerol 3-phosphate
Step 3 of 3: phosphatidate cytidylyltransferase (EC 2.7.7.41). Genes: SAMN05660662_1824 (A0A1G7KEC0)
  a 1,2-diacyl-sn-glycero-3-phosphate + CTP + H(+) = a CDP-1,2-diacyl-sn-glycerol + diphosphate [RHEA:16229]
